Pathway: Terpenoid backbone biosynthesis - Microbacterium sp. No. 7
KEGG pathway mio00900
Organism: Microbacterium sp. No. 7 (Prokaryotes > Bacteria > Actinomycetota > Microbacterium)
Derived from the reference map by orthology, which does not show that the pathway is active here.
Class: Metabolism > Metabolism of terpenoids and polyketides

Terpenoids, also known as isoprenoids, are a large class of natural products consisting of isoprene (C5) units. There are two biosynthetic pathways, the mevalonate pathway and the non-mevalonate pathway or the MEP/DOXP pathway, for the terpenoid building blocks: isopentenyl diphosphate (IPP) and dimethylallyl diphosphate (DMAPP). The action of prenyltransferases then generates higher-order building blocks: geranyl diphosphate (GPP), farsenyl diphosphate (FPP), and geranylgeranyl diphosphate (GGPP), which are the precursors of monoterpenoids (C10), sesquiterpenoids (C15), and diterpenoids (C20), respectively. Condensation of these building blocks gives rise to the precursors of sterols (C30) and carotenoids (C40). The MEP/DOXP pathway is absent in higher animals and fungi, but in green plants the MEP/DOXP and mevalonate pathways co-exist in separate cellular compartments. The MEP/DOXP pathway, operating in the plastids, is responsible for the formation of essential oil monoterpenes and linalyl acetate, some sesquiterpenes, diterpenes, and carotenoids and phytol. The mevalonate pathway, operating in the cytosol, gives rise to triterpenes, sterols, and most sesquiterpenes.

[C5 isoprenoid biosynthesis, non-mevalonate pathway (module M00096, complete in this genome)]
Step 1: D-Glyceraldehyde 3-phosphate + Pyruvate <=> 1-Deoxy-D-xylulose 5-phosphate. Pyruvate + D-Glyceraldehyde 3-phosphate <=> 1-Deoxy-D-xylulose 5-phosphate + CO2 (R05636, EC 2.2.1.7). Catalysed by 1-deoxy-D-xylulose-5-phosphate synthase: AOA12_11140.
Step 2: 1-Deoxy-D-xylulose 5-phosphate => 2-C-Methyl-D-erythritol 4-phosphate. 2-C-Methyl-D-erythritol 4-phosphate + NADP+ <=> 1-Deoxy-D-xylulose 5-phosphate + NADPH + H+ (R05688, EC 1.1.1.267). Catalysed by 1-deoxy-D-xylulose-5-phosphate reductoisomerase: AOA12_15065.
Step 3: 2-C-Methyl-D-erythritol 4-phosphate => 4-(Cytidine 5'-diphospho)-2-C-methyl-D-erythritol. 2-C-Methyl-D-erythritol 4-phosphate + CTP <=> 4-(Cytidine 5'-diphospho)-2-C-methyl-D-erythritol + Diphosphate (R05633, EC 2.7.7.60). Catalysed by 2-C-methyl-D-erythritol 4-phosphate cytidylyltransferase / 2-C-methyl-D-erythritol 2,4-cyclodiphosphate synthase: AOA12_06865.
Step 4: 4-(Cytidine 5'-diphospho)-2-C-methyl-D-erythritol => 2-Phospho-4-(cytidine 5'-diphospho)-2-C-methyl-D-erythritol. 4-(Cytidine 5'-diphospho)-2-C-methyl-D-erythritol + ATP <=> 2-Phospho-4-(cytidine 5'-diphospho)-2-C-methyl-D-erythritol + ADP (R05634, EC 2.7.1.148). Catalysed by 4-diphosphocytidyl-2-C-methyl-D-erythritol kinase: AOA12_07540.
Step 5: 2-Phospho-4-(cytidine 5'-diphospho)-2-C-methyl-D-erythritol => 2-C-Methyl-D-erythritol 2,4-cyclodiphosphate. 2-Phospho-4-(cytidine 5'-diphospho)-2-C-methyl-D-erythritol <=> 2-C-Methyl-D-erythritol 2,4-cyclodiphosphate + CMP (R05637, EC 4.6.1.12). Catalysed by 2-C-methyl-D-erythritol 4-phosphate cytidylyltransferase / 2-C-methyl-D-erythritol 2,4-cyclodiphosphate synthase: AOA12_06865.
Step 6: 2-C-Methyl-D-erythritol 2,4-cyclodiphosphate => 1-Hydroxy-2-methyl-2-butenyl 4-diphosphate. 2-C-Methyl-D-erythritol 2,4-cyclodiphosphate + 2 Reduced ferredoxin <=> 1-Hydroxy-2-methyl-2-butenyl 4-diphosphate + H2O + 2 Oxidized ferredoxin (R08689, EC 1.17.7.1). Catalysed by (E)-4-hydroxy-3-methylbut-2-enyl-diphosphate synthase: AOA12_15030. Alternatively: 1-Hydroxy-2-methyl-2-butenyl 4-diphosphate + H2O + Oxidized flavodoxin <=> 2-C-Methyl-D-erythritol 2,4-cyclodiphosphate + Reduced flavodoxin (R10859, EC 1.17.7.3). Catalysed by (E)-4-hydroxy-3-methylbut-2-enyl-diphosphate synthase: AOA12_15030.
Step 7: 1-Hydroxy-2-methyl-2-butenyl 4-diphosphate => Isopentenyl diphosphate. 1-Hydroxy-2-methyl-2-butenyl 4-diphosphate + 2 Reduced ferredoxin + 2 H+ <=> Isopentenyl diphosphate + 2 Oxidized ferredoxin + H2O (R05884, EC 1.17.7.4). Catalysed by 4-hydroxy-3-methylbut-2-en-1-yl diphosphate reductase: AOA12_08095.
Step 8: Isopentenyl diphosphate <=> Dimethylallyl diphosphate (R01123, EC 5.3.3.2). Catalysed by isopentenyl-diphosphate Delta-isomerase: AOA12_09730.

[C5 isoprenoid biosynthesis, mevalonate pathway (module M00095, complete in this genome)]
Step 1: Acetyl-CoA <=> Acetoacetyl-CoA. 2 Acetyl-CoA <=> CoA + Acetoacetyl-CoA (R00238, EC 2.3.1.9). Catalysed by acetyl-CoA C-acetyltransferase: AOA12_04735, AOA12_04965, AOA12_09035, AOA12_16455, AOA12_18080, AOA12_18225, AOA12_19030, AOA12_19055.
Step 2: Acetoacetyl-CoA + Acetyl-CoA => (S)-3-Hydroxy-3-methylglutaryl-CoA. (S)-3-Hydroxy-3-methylglutaryl-CoA + CoA <=> Acetyl-CoA + H2O + Acetoacetyl-CoA (R01978, EC 2.3.3.10). Catalysed by hydroxymethylglutaryl-CoA synthase: AOA12_09720.
Step 3: (S)-3-Hydroxy-3-methylglutaryl-CoA => (R)-Mevalonate. (R)-Mevalonate + CoA + 2 NADP+ <=> (S)-3-Hydroxy-3-methylglutaryl-CoA + 2 NADPH + 2 H+ (R02082, EC 1.1.1.34). Catalysed by hydroxymethylglutaryl-CoA reductase (NADPH): AOA12_09725.
Step 4: (R)-Mevalonate => (R)-5-Phosphomevalonate. ATP + (R)-Mevalonate <=> ADP + (R)-5-Phosphomevalonate (R02245, EC 2.7.1.36). Catalysed by mevalonate kinase: AOA12_09745.
Step 5: (R)-5-Phosphomevalonate => (R)-5-Diphosphomevalonate. ATP + (R)-5-Phosphomevalonate <=> ADP + (R)-5-Diphosphomevalonate (R03245, EC 2.7.4.2). Catalysed by phosphomevalonate kinase: AOA12_09735.
Step 6: (R)-5-Diphosphomevalonate => Isopentenyl diphosphate. ATP + (R)-5-Diphosphomevalonate <=> ADP + Orthophosphate + Isopentenyl diphosphate + CO2 (R01121, EC 4.1.1.33). Catalysed by diphosphomevalonate decarboxylase: AOA12_09740.
Step 7: Isopentenyl diphosphate <=> Dimethylallyl diphosphate. Reaction R01123 (AOA12_09730), as in step 8 of module M00096.

[C10-C20 isoprenoid biosynthesis, bacteria (module M00364, complete in this genome)]
Step 1: Dimethylallyl diphosphate + Isopentenyl diphosphate => Geranyl diphosphate. Dimethylallyl diphosphate + Isopentenyl diphosphate <=> Diphosphate + Geranyl diphosphate (R01658, EC 2.5.1.1). Catalysed by geranylgeranyl diphosphate synthase, type I: AOA12_13270; geranylgeranyl diphosphate synthase, type II: AOA12_00325.
Step 2: Geranyl diphosphate + Isopentenyl diphosphate => trans,trans-Farnesyl diphosphate. Geranyl diphosphate + Isopentenyl diphosphate <=> Diphosphate + trans,trans-Farnesyl diphosphate (R02003, EC 2.5.1.10). Catalysed by geranylgeranyl diphosphate synthase, type I: AOA12_13270; geranylgeranyl diphosphate synthase, type II: AOA12_00325.
Step 3: trans,trans-Farnesyl diphosphate + Isopentenyl diphosphate => Geranylgeranyl diphosphate. trans,trans-Farnesyl diphosphate + Isopentenyl diphosphate <=> Diphosphate + Geranylgeranyl diphosphate (R02061, EC 2.5.1.29). Catalysed by geranylgeranyl diphosphate synthase, type I: AOA12_13270; geranylgeranyl diphosphate synthase, type II: AOA12_00325.

[Further reactions]
  Geranyl diphosphate + Isopentenyl diphosphate => 2-cis,6-trans-Farnesyl diphosphate. Geranyl diphosphate + Isopentenyl diphosphate <=> 2-cis,6-trans-Farnesyl diphosphate + Diphosphate (R08528, EC 2.5.1.68). Catalysed by short-chain Z-isoprenyl diphosphate synthase: AOA12_08050.
  1-Hydroxy-2-methyl-2-butenyl 4-diphosphate => Dimethylallyl diphosphate. Dimethylallyl diphosphate + 2 Oxidized ferredoxin + H2O <=> 1-Hydroxy-2-methyl-2-butenyl 4-diphosphate + 2 Reduced ferredoxin + 2 H+ (R08210, EC 1.17.7.4). Catalysed by 4-hydroxy-3-methylbut-2-en-1-yl diphosphate reductase: AOA12_08095.
  trans,trans-Farnesyl diphosphate => di-trans,poly-cis-Undecaprenyl diphosphate. trans,trans-Farnesyl diphosphate + 8 Isopentenyl diphosphate <=> di-trans,poly-cis-Undecaprenyl diphosphate + 8 Diphosphate (R06447, EC 2.5.1.31). Catalysed by undecaprenyl diphosphate synthase: AOA12_11510.

[Compounds on the reference map, across all species]
Pyruvate; Acetyl-CoA; D-Glyceraldehyde 3-phosphate; Isopentenyl diphosphate; Dimethylallyl diphosphate; Acetoacetyl-CoA; Geranyl diphosphate; Geranylgeranyl diphosphate; (S)-3-Hydroxy-3-methylglutaryl-CoA; (R)-Mevalonate; trans,trans-Farnesyl diphosphate; (R)-5-Phosphomevalonate; (2E,6E)-Farnesol; (R)-5-Diphosphomevalonate; all-trans-Hexaprenyl diphosphate; cis-1,4-Polyisoprene; 2-trans,6-trans-Farnesal; all-trans-Nonaprenyl diphosphate; all-trans-Octaprenyl diphosphate; all-trans-Heptaprenyl diphosphate; Protein C-terminal S-farnesyl-L-cysteine; di-trans,poly-cis-Undecaprenyl diphosphate; Protein C-terminal S-farnesyl-L-cysteine methyl ester; Phytyl diphosphate; ditrans,polycis-Polyprenyl diphosphate; Polyprenol; 2-C-Methyl-D-erythritol 4-phosphate; 4-(Cytidine 5'-diphospho)-2-C-methyl-D-erythritol; 2-Phospho-4-(cytidine 5'-diphospho)-2-C-methyl-D-erythritol; 1-Deoxy-D-xylulose 5-phosphate; 2-C-Methyl-D-erythritol 2,4-cyclodiphosphate; 1-Hydroxy-2-methyl-2-butenyl 4-diphosphate; Isoprene; 2-cis,6-trans-Farnesyl diphosphate; all-trans-Decaprenyl diphosphate; trans,octacis-Decaprenyl diphosphate; Farnesylcysteine; 2-cis,6-cis-Farnesyl diphosphate; tritrans,heptacis-Undecaprenyl diphosphate; trans,polycis-Polyprenyl diphosphate; S-Farnesyl protein; trans,trans-Farnesyl phosphate; Isopentenyl phosphate; (R)-Mevalonate 3-phosphate; (R)-Mevalonate 3,5-bisphosphate; trans-Anhydromevalonate 5-phosphate

[Modules complete in this genome]
  C10-C20 isoprenoid biosynthesis, bacteria (M00364)
  C10-C20 isoprenoid biosynthesis, archaea (M00365)
  C5 isoprenoid biosynthesis, mevalonate pathway (M00095)
  C5 isoprenoid biosynthesis, non-mevalonate pathway (M00096)

[Related pathways]
  Glycolysis / Gluconeogenesis; Ubiquinone and other terpenoid-quinone biosynthesis; Cysteine and methionine metabolism; Carotenoid biosynthesis
